fatty acid beta-oxidation V (unsaturated, odd number, di-isomerase-dependent)

Organism: Zea mays M162W
Source: MaizeGDB_E2P2_M162W E2P2 pathway table (computationally predicted pathway/genome database)
The source copy stores no step order; order and directions below are inferred from shared metabolites.

Identifier: PWY-6837
Pathway class: Fatty Acid Degradation
Linked pathways: a (2E)-2-enoyl-CoA -> fatty acid β-oxidation (peroxisome); a (5Z)-alkan-5-enoyl-CoA -> fatty acid β-oxidation (peroxisome)
Evidence in the reference record: computational

Summary (from the reference record of this pathway):
This is an alternative degradation route of fatty acids with cis-double bonds on odd-number carbons, for example, oleate, that was proposed after the identification of a delta3,5-delta2,4-dienoyl-CoA isomerase from yeast [PMID 10455114]. The physiological role of the yeast DCI1 however remains unclear since yeast mutants with a deletion in DCI1 showed no deficiency in utilization of oleate [PMID 10455114]. Later, this pathway was thought to be present in Arabidopsis based on the identification of the Arabidopsis DCI1 [PMID 16040662, 17434787]. No genetics data are available for the Arabidopsis DCI1 thus its physiological role in fatty acid degradation is still unclear. In this pathway, unsaturated fatty acids with cis-double bonds on odd-number carbons (i.e. a double bond on the 9th position in the case of oleate) are converted to cis-5-enoyl-CoA after two rounds of core beta oxidation cycle. Instead of continuing for another round of core beta-oxidation cycle which would yield cis-3-enoyl-CoA to enter fatty acid β-oxidation III (unsaturated, odd number), cis-5-enoyl-CoA once being oxidized to trans-2,cis-5-dienoyl-CoA exits the core beta oxidation. It is converted to trans-3,cis-5-dienoyl-CoA by delta3,delta2-enoyl-CoA isomerase. Trans-3,cis-5-dienoyl-CoA is then converted by the di-isomerase delta3,5-delta2,4-dienoyl-CoA isomerase to trans-2,trans-4-dienoyl-CoA. The latter is further converted to trans-3-enoyl-CoA by 2,4-dienoyl-CoA reductase. Finally, trans-3-enoyl-CoA is converted to trans-2-enoyl-CoA to reenter core beta oxidation for complete degradation.

Steps:
1. a (5Z)-alkan-5-enoyl-CoA + dioxygen => a (2E,5Z)-alka-2,5-dienoyl-CoA + hydrogen peroxide (EC 1.3.3.6; RXN-12518)
   enzyme: acyl-CoA oxidase, encoded by Zm00033ab018070, Zm00033ab087590, Zm00033ab090500, Zm00033ab129910, Zm00033ab145050, Zm00033ab156470, Zm00033ab176960, Zm00033ab179640, Zm00033ab275050, Zm00033ab299250, Zm00033ab397800, Zm00033ab401550, Zm00033ab447410
2. a (2E,5Z)-alka-2,5-dienoyl-CoA <=> a (3E,5Z)-alka-3,5-dienoyl-CoA (EC 5.3.3.8; RXN-12519)
   enzyme: Delta(3)-Delta(2)-enoyl-CoA isomerase, encoded by Zm00033ab126490, Zm00033ab215880, Zm00033ab229270, Zm00033ab251430, Zm00033ab251440, Zm00033ab303120, Zm00033ab310990, Zm00033ab358250, Zm00033ab360820
3. a (2E,4E)-2,4-dienoyl-CoA + NADPH => a (3E)-3-enoyl-CoA + NADP+ (EC 1.3.1.34; RXN-12521)
   enzyme: 2,4-dienoyl-CoA reductase [(2E)-enoyl-CoA-producing], encoded by Zm00033ab074200, Zm00033ab455860

Genes (24): Zm00033ab018070, Zm00033ab087590, Zm00033ab090500, Zm00033ab129910, Zm00033ab145050, Zm00033ab156470, Zm00033ab176960, Zm00033ab179640, Zm00033ab275050, Zm00033ab299250, Zm00033ab397800, Zm00033ab401550, Zm00033ab447410, Zm00033ab126490, Zm00033ab215880, Zm00033ab229270, Zm00033ab251430, Zm00033ab251440, Zm00033ab303120, Zm00033ab310990, Zm00033ab358250, Zm00033ab360820, Zm00033ab074200, Zm00033ab455860
